Transport, Outer Membrane Porin in Nitrosomonas cryotolerans ATCC 49181
Subsystem of EMBL GEMs Nitrosomonas cryotolerans ATCC 49181, a genome-scale metabolic model of Nitrosomonas cryotolerans ATCC 49181. It holds 52 reactions and 3 genes.
The model file names no subsystems; reactions are grouped by the subsystem or pathway that their identifiers have in BiGG, VMH, KEGG or MetaCyc, so a group may be only a fragment of its pathway.

reaction | equation | compartment | EC | gene rule | PMID
3PEPTtex: LalaDgluMdap (tripeptide) transport via diffusion (extracellular to periplasm) | L-alanine-D-glutamate-meso-2,6-diaminoheptanedioate [extracellular space] ⇌ L-alanine-D-glutamate-meso-2,6-diaminoheptanedioate [periplasm] | several | - | - | -
ACtex: Acetate transport via diffusion (extracellular to periplasm) | Acetate [extracellular space] ⇌ Acetate [periplasm] | several | - | WP_028462274.1 | -
ALAALAtex: D-alanyl-D-alanine (DalaDala) transport via diffusion (extracellular to periplasm) | D-Alanyl-D-alanine [extracellular space] ⇌ D-Alanyl-D-alanine [periplasm] | several | - | - | -
ASNtex: L-asparagine transport via diffusion (extracellular to periplasm) | L-Asparagine [extracellular space] ⇌ L-Asparagine [periplasm] | several | - | - | -
BUTtex: Butyrate transport via diffusion (extracellular to periplasm) | Butyrate (n-C4:0) [extracellular space] ⇌ Butyrate (n-C4:0) [periplasm] | several | - | WP_028462274.1 | -
CA2tex: Calcium (Ca+2) transport via diffusion (extracellular to periplasm) | Calcium [extracellular space] ⇌ Calcium [periplasm] | several | 3.6.3.8 | WP_028462274.1 | -
CD2tex: Cadmium (Cd+2) transport via diffusion (extracellular to periplasm) | Cadmium [extracellular space] ⇌ Cadmium [periplasm] | several | - | WP_028462274.1 | -
CLtex: Chloride (Cl-1) transport via diffusion (extracellular to periplasm) | Chloride [extracellular space] ⇌ Chloride [periplasm] | several | - | WP_028462274.1 | -
CO2tex: CO2 transport via diffusion (extracellular to periplasm) | CO2 [extracellular space] ⇌ CO2 [periplasm] | several | - | WP_028462274.1 | -
COBALT2tex: Cobalt (Co+2) transport via diffusion (extracellular to periplasm) | Co2+ [extracellular space] ⇌ Co2+ [periplasm] | several | - | WP_028462274.1 | -
CU2tex: Copper (Cu+2) transport via diffusion (extracellular to periplasm) | Cu2+ [extracellular space] ⇌ Cu2+ [periplasm] | several | - | WP_028462274.1 | -
CUtex: Copper (Cu+1) transport via diffusion (extracellular to periplasm) | Cu+ [extracellular space] ⇌ Cu+ [periplasm] | several | - | WP_028462274.1 | -
ETOHtex: Ethanol transport via diffusion (extracellular to periplasm) | Ethanol [extracellular space] ⇌ Ethanol [periplasm] | several | - | WP_028462274.1 | -
FALDtex: Formaldehyde transport via diffusion (extracellular to periplasm) | Formaldehyde [extracellular space] ⇌ Formaldehyde [periplasm] | several | - | - | -
FE2tex: Iron (II) transport via diffusion (extracellular to periplasm) | Fe2+ [extracellular space] ⇌ Fe2+ [periplasm] | several | - | WP_028462274.1 | -
FE3tex: Iron (III) transport via diffusion (extracellular to periplasm) | Fe3+ [extracellular space] ⇌ Fe3+ [periplasm] | several | - | WP_028462274.1 | -
FORtex: Formate transport via diffusion (extracellular to periplasm) | Formate [extracellular space] ⇌ Formate [periplasm] | several | - | WP_028462274.1 | -
G3PEtex: Glycero-3-phosphoethanolamine transport via diffusion (extracellular to periplasm) | Sn-Glycero-3-phosphoethanolamine [extracellular space] ⇌ Sn-Glycero-3-phosphoethanolamine [periplasm] | several | - | - | -
GLCNtex: D-gluconate transport via diffusion (extracellular to periplasm) | D-Gluconate [extracellular space] ⇌ D-Gluconate [periplasm] | several | - | - | -
GLCtex: Glucose transport via diffusion (extracellular to periplasm) | D-Glucose [extracellular space] ⇌ D-Glucose [periplasm] | several | - | - | -
GLCURtex: D-glucuronat transport via diffusion (extracellular to periplasm) | D-Glucuronate [extracellular space] ⇌ D-Glucuronate [periplasm] | several | - | WP_028462274.1 | -
GLYCtex: Glycerol transport via diffusion (extracellular to periplasm) | Glycerol [extracellular space] ⇌ Glycerol [periplasm] | several | - | WP_028462274.1 | -
H2Otex: H2O transport via diffusion (extracellular to periplasm) | H2O [extracellular space] ⇌ H2O [periplasm] | several | - | WP_028461766.1 or WP_028462274.1 (can also be spontaneous) | -
H2Stex: H2s transport via diffusion (extracellular to periplasm) | Hydrogen sulfide [extracellular space] ⇌ Hydrogen sulfide [periplasm] | several | - | - | -
H2tex: Hydrogen transport via diffusion (extracellular to periplasm) | H2 [extracellular space] ⇌ H2 [periplasm] | several | - | WP_028462274.1 | -
Htex: Proton transport via diffusion (extracellular to periplasm) | H+ [extracellular space] ⇌ H+ [periplasm] | several | - | WP_028462274.1 | -
HXAtex: Hexanoate transport via diffusion (extracellular to periplasm) | Hexanoate (n-C6:0) [extracellular space] ⇌ Hexanoate (n-C6:0) [periplasm] | several | - | - | -
HYXNtex: Hypoxanthine transport via diffusion (extracellular to periplasm) | Hypoxanthine [extracellular space] ⇌ Hypoxanthine [periplasm] | several | - | WP_028462274.1 | -
ILEtex: L-isoleucine transport via diffusion (extracellular to periplasm) | L-Isoleucine [extracellular space] ⇌ L-Isoleucine [periplasm] | several | - | WP_028462274.1 | -
Ktex: Potassium transport via diffusion (extracellular to periplasm) | Potassium [extracellular space] ⇌ Potassium [periplasm] | several | - | WP_028462274.1 | -
LEUtex: L-leucine transport via diffusion (extracellular to periplasm) | L-Leucine [extracellular space] ⇌ L-Leucine [periplasm] | several | - | WP_028462274.1 | -
MEOHtex: Methanol transport via diffusion (extracellular to periplasm) | Methanol [extracellular space] ⇌ Methanol [periplasm] | several | - | WP_028462274.1 | -
MG2tex: Magnesium (Mg+2) transport via diffusion (extracellular to periplasm) | Magnesium [extracellular space] ⇌ Magnesium [periplasm] | several | - | WP_028462274.1 | -
MNtex: Manganese (Mn+2) transport via diffusion (extracellular to periplasm) | Mn2+ [extracellular space] ⇌ Mn2+ [periplasm] | several | - | WP_028462274.1 | -
N2Otex: Nitrious oxide transport via diffusion (extracellular to periplasm) | Nitrous oxide [extracellular space] ⇌ Nitrous oxide [periplasm] | several | - | - | -
NAtex: Sodium transport via diffusion (extracellular to periplasm) | Sodium [extracellular space] ⇌ Sodium [periplasm] | several | - | WP_028462274.1 | -
NH4tex: Ammonia transport via diffusion (extracellular to periplasm) | Ammonium [extracellular space] ⇌ Ammonium [periplasm] | several | - | WP_028462274.1 (can also be spontaneous) | -
NI2tex: Nickel transport via diffusion (extracellular to periplasm) | Nickel [extracellular space] ⇌ Nickel [periplasm] | several | - | WP_028462274.1 | -
NO2tex: Nitrite transport via diffusion (extracellular to periplasm) | Nitrite [extracellular space] ⇌ Nitrite [periplasm] | several | - | WP_028462274.1 | -
NO3tex: Nitrate transport via diffusion (extracellular to periplasm) | Nitrate [extracellular space] ⇌ Nitrate [periplasm] | several | - | WP_028462274.1 | -
NOtex: Nitric oxide transport via diffusion (extracellular to periplasm) | Nitric oxide [extracellular space] ⇌ Nitric oxide [periplasm] | several | - | - | -
PItex: Phosphate transport via diffusion (extracellular to periplasm) | Phosphate [extracellular space] ⇌ Phosphate [periplasm] | several | - | WP_028462274.1 | -
PPAtex: Propionate transport via diffusion | Propionate (n-C3:0) [extracellular space] ⇌ Propionate (n-C3:0) [periplasm] | several | - | WP_028462274.1 | -
PROGLYtex: L-Prolinylglycine transport via diffusion (extracellular to periplasm) | L-Prolinylglycine [extracellular space] ⇌ L-Prolinylglycine [periplasm] | several | - | - | -
PTRCtex: Putrescine transport via diffusion (extracellular to periplasm) | Putrescine [extracellular space] ⇌ Putrescine [periplasm] | several | - | - | -
PYRtex: Pyruvate transport via diffusion (extracellular to periplasm) | Pyruvate [extracellular space] ⇌ Pyruvate [periplasm] | several | - | WP_028462274.1 | -
SO3tex: Sulfite transport via diffusion (extracellular to periplasm) | Sulfite [extracellular space] ⇌ Sulfite [periplasm] | several | - | WP_028462274.1 | -
SO4tex: Sulfate transport via diffusion (extracellular to periplasm) | Sulfate [extracellular space] ⇌ Sulfate [periplasm] | several | - | WP_028462274.1 | -
TSULtex: Thiosulfate transport via diffusion (extracellular to periplasm) | Thiosulfate [extracellular space] ⇌ Thiosulfate [periplasm] | several | - | WP_028462274.1 | -
UREAtex: Urea transport via diffusion (extracellular to periplasm) | Urea [extracellular space] ⇌ Urea [periplasm] | several | - | WP_036572816.1 | -
VALtex: L-valine transport via diffusion (extracellular to periplasm) | L-Valine [extracellular space] ⇌ L-Valine [periplasm] | several | - | WP_028462274.1 | -
Zn2tex: Zinc (Zn+2) transport via diffusion (extracellular to periplasm) | Zinc [extracellular space] ⇌ Zinc [periplasm] | several | - | WP_028462274.1 | -